Ligand: LOC100272556
Organism: Zea mays

Receptors in cell-cell communication lists:
A0A1X7YEA9: listed by PlantPhoneDB; from orthologs
A0A3L6DWT7: listed by PlantPhoneDB; from orthologs
C0PHL2: listed by PlantPhoneDB; from orthologs
LOC103637953: listed by PlantPhoneDB; from orthologs
MST1: listed by PlantPhoneDB; from orthologs